Organism: Cenchrus purpureus
Source: MapMan bin assignment (PLAZA 5.0)

Catalytic subunit REV3 (3):
GWHGAORA005980, GWHGAORA015513, GWHGAORA049897

Processivity subunit REV7 (2):
GWHGAORA012165, GWHGAORA037144

MapMan bin: DNA damage response > DNA repair polymerase activities > DNA polymerase zeta heterodimer
Identifier: 14.2.6
Parent bin: DNA damage response > DNA repair polymerase activities
Child terms with annotated genes: DNA damage response > DNA repair polymerase activities > DNA polymerase zeta heterodimer > catalytic subunit REV3 (3); DNA damage response > DNA repair polymerase activities > DNA polymerase zeta heterodimer > processivity subunit REV7 (2)
